Organism: Aegilops tauschii
Source: MapMan bin assignment (PLAZA 5.0)

Replication host factor (2):
AET1Gv20516500, AET6Gv20669100

Replication host factor (1):
AET1Gv20335700

Replication host factor (1):
AET1Gv20538600

Small GTPase (2):
AET4Gv20644400, AET6Gv20736800

MapMan bin: External stimuli response > virus > tobamovirus multiplication
Identifier: 26.11.2
Parent bin: External stimuli response > virus
Child terms with annotated genes: External stimuli response > virus > tobamovirus multiplication > replication host factor (TOM1) (2); External stimuli response > virus > tobamovirus multiplication > replication host factor (TOM2A) (1); External stimuli response > virus > tobamovirus multiplication > replication host factor (TOM2B) (1); External stimuli response > virus > tobamovirus multiplication > small GTPase (ARL8) (2)
